Two-component system - Rhizobium laguerreae
KEGG pathway rlw02020
Organism: Rhizobium laguerreae (Prokaryotes > Bacteria > Alphaproteobacteria > Rhizobium)
Derived from the reference map by orthology, which does not show that the pathway is active here.
Class: Environmental Information Processing > Signal transduction

Interactions and regulation (reference wiring, genes placed by orthology):
  Key: -> activation, -| inhibition, => induced expression, =| repressed expression, --- binding, -+- dissociation, ..> indirect effect, -/- lost interaction, ... state change.
  Orthophosphate is linked to phoR (relation type not given)
  phoR -> phoB group (phoB, RlegWSM1455_27765 [phoB], RlegWSM1455_27815 [phoB], RlegWSM1455_33530 [phoB]) (phosphorylation)
  Potassium cation is linked to RlegWSM1455_15120 [envZ] (relation type not given)
  RlegWSM1455_15120 [envZ] -> RlegWSM1455_15125 [ompR] (phosphorylation)
  Copper is linked to RlegWSM1455_24360 [cusS] (relation type not given)
  RlegWSM1455_24360 [cusS] -> RlegWSM1455_24355 [cusR] (phosphorylation)
  RlegWSM1455_24355 [cusR] => RlegWSM1455_12190 [cusB]; RlegWSM1455_12195 [cusA]
  Potassium cation -> RlegWSM1455_30450 [kdpD]
  RlegWSM1455_30450 [kdpD] -> RlegWSM1455_30445 [kdpE] (phosphorylation)
  RlegWSM1455_30445 [kdpE] => kdpA; kdpB; kdpC
  RlegWSM1455_18410 [tctE] -> RlegWSM1455_18405 [tctD] (phosphorylation)
  RlegWSM1455_18405 [tctD] => RlegWSM1455_17505 [tctA]/RlegWSM1455_18375 [tctA]; RlegWSM1455_17510 [tctB]/RlegWSM1455_18380 [tctB]; RlegWSM1455_17515 [tctC]/RlegWSM1455_18385 [tctC]
  RlegWSM1455_00170 [glnD] -> RlegWSM1455_09650 [glnB]
  RlegWSM1455_09650 [glnB] -> RlegWSM1455_09055 [glnL]
  RlegWSM1455_09055 [glnL] -> ntrC (phosphorylation)
  ntrC => glnT group (glnT, glnA, RlegWSM1455_14570 [glnA], RlegWSM1455_15620 [glnA], RlegWSM1455_01890 [glnA], RlegWSM1455_05560 [glnA])
  Nitrogen is linked to RlegWSM1455_09055 [glnL] and RlegWSM1455_09070 [ntrY] (relation type not given)
  RlegWSM1455_09070 [ntrY] -> RlegWSM1455_09075 [ntrX] (phosphorylation)
  RlegWSM1455_09075 [ntrX] => nifA
  Succinate/(S)-Malate/L-Aspartate is linked to RlegWSM1455_14980 [dctB]/RlegWSM1455_17525 [dctB] (relation type not given)
  RlegWSM1455_14980 [dctB]/RlegWSM1455_17525 [dctB] -> RlegWSM1455_14985 [dctD]/RlegWSM1455_17520 [dctD] (phosphorylation)
  RlegWSM1455_14985 [dctD]/RlegWSM1455_17520 [dctD] => RlegWSM1455_14975 [dctA]
  RlegWSM1455_21540 [chvG] -> RlegWSM1455_21545 [chvI] (phosphorylation)
  the complex of RlegWSM1455_18035 [cheA]/RlegWSM1455_01555 [cheA] + RlegWSM1455_25305 [tsr] group (RlegWSM1455_25305 [tsr], RlegWSM1455_17770 [mcp], RlegWSM1455_18015 [mcp], RlegWSM1455_18020 [mcp], RlegWSM1455_18025 [mcp], RlegWSM1455_24205 [mcp], RlegWSM1455_28635 [mcp], RlegWSM1455_00425 [mcp], RlegWSM1455_00990 [mcp], RlegWSM1455_01540 [mcp], RlegWSM1455_01905 [mcp], RlegWSM1455_01910 [mcp], RlegWSM1455_33935 [mcp], RlegWSM1455_02760 [mcp], RlegWSM1455_02870 [mcp], RlegWSM1455_03300 [mcp], RlegWSM1455_04670 [mcp], RlegWSM1455_05135 [mcp], RlegWSM1455_11150 [mcp], RlegWSM1455_12450 [mcp]) + RlegWSM1455_14285 [cheW] group (RlegWSM1455_14285 [cheW], RlegWSM1455_18010 [cheW], RlegWSM1455_18030 [cheW], RlegWSM1455_19800 [cheW], RlegWSM1455_01560 [cheW]) -> cheY1 group (cheY1, RlegWSM1455_16795 [cheY], RlegWSM1455_18040 [cheY], RlegWSM1455_01575 [cheY]); cheB/RlegWSM1455_18000 [cheB] (phosphorylation)
  cheB/RlegWSM1455_18000 [cheB] -| RlegWSM1455_25305 [tsr] group (demethylation)
  cheR/RlegWSM1455_18005 [cheR] -> RlegWSM1455_25305 [tsr] group (methylation)
  RlegWSM1455_05125 [divJ] -> RlegWSM1455_06935 [pleD]; RlegWSM1455_06930 [divK]/RlegWSM1455_03705 [divK] (phosphorylation)
  RlegWSM1455_06930 [divK]/RlegWSM1455_03705 [divK] -> RlegWSM1455_05450 [pleC]/RlegWSM1455_11640 [pleC]
  RlegWSM1455_06930 [divK]/RlegWSM1455_03705 [divK] -| RlegWSM1455_10955 [cckA] (indirect effect)
  RlegWSM1455_10955 [cckA] -> RlegWSM1455_16800 [chpT] (phosphorylation)
  RlegWSM1455_16800 [chpT] -| cpdR1/RlegWSM1455_19500 [cpdR] (phosphorylation)
  RlegWSM1455_16800 [chpT] -> ctrA (phosphorylation)
  RlegWSM1455_05450 [pleC]/RlegWSM1455_11640 [pleC] -> RlegWSM1455_06935 [pleD] (phosphorylation)
  RlegWSM1455_06935 [pleD] is linked to 3',5'-Cyclic diGMP (relation type not given)
  RlegWSM1455_21655 [regB] -> RlegWSM1455_21650 [regA] (phosphorylation)
  RlegWSM1455_21650 [regA] => RlegWSM1455_22365 [CYC]/RlegWSM1455_10225 [CYC]/RlegWSM1455_13020 [CYC]; nifA; petA; RlegWSM1455_15270 [CYTB]; RlegWSM1455_15265 [CYC1]; ccoN; ccoO; RlegWSM1455_27480 [ccoQ]; ccoP; RlegWSM1455_32720 [cydA]; cydB; cydX

Genes:
  phoR (RlegWSM1455_00880): phosphate regulon sensor histidine kinase PhoR [K07636; EC 2.7.13.3]
  phoB (RlegWSM1455_00910): phosphate regulon transcriptional regulator PhoB [K07657]
  RlegWSM1455_27765: response regulator transcription factor [K07657]
  RlegWSM1455_27815: response regulator transcription factor [K07657]
  RlegWSM1455_33530: response regulator transcription factor [K07657]
  RlegWSM1455_09785: metallophosphoesterase [K01113; EC 3.1.3.1]
  RlegWSM1455_00885: substrate-binding domain-containing protein [K02040]
  pstS (RlegWSM1455_09660): phosphate ABC transporter substrate-binding protein PstS [K02040]
  RlegWSM1455_15120: HAMP domain-containing protein [K07638; EC 2.7.13.3]
  RlegWSM1455_15125: response regulator transcription factor [K07659]
  RlegWSM1455_14090: Do family serine endopeptidase [K04771; EC 3.4.21.107]
  RlegWSM1455_04375: DegQ family serine endoprotease [K04771; EC 3.4.21.107]
  RlegWSM1455_05415: Do family serine endopeptidase [K04771; EC 3.4.21.107]
  RlegWSM1455_24360: heavy metal sensor histidine kinase [K07644; EC 2.7.13.3]
  RlegWSM1455_24355: heavy metal response regulator transcription factor [K07665]
  RlegWSM1455_12190: efflux RND transporter periplasmic adaptor subunit [K07798]
  RlegWSM1455_12195: CusA/CzcA family heavy metal efflux RND transporter [K07787]
  RlegWSM1455_14175: flagellin C [K02406]
  RlegWSM1455_21295: flagellin [K02406]
  RlegWSM1455_01705: flagellin [K02406]
  RlegWSM1455_01710: flagellin [K02406]
  RlegWSM1455_01715: flagellin [K02406]
  RlegWSM1455_01720: flagellin [K02406]
  motA (RlegWSM1455_01630): flagellar motor stator protein MotA [K02556]
  RlegWSM1455_30450: sensor histidine kinase KdpD [K07646; EC 2.7.13.3]
  RlegWSM1455_30445: response regulator transcription factor [K07667]
  kdpA (RlegWSM1455_30465): potassium-transporting ATPase subunit KdpA [K01546]
  kdpB (RlegWSM1455_30460): potassium-transporting ATPase subunit KdpB [K01547; EC 7.2.2.6]
  kdpC (RlegWSM1455_30455): potassium-transporting ATPase subunit KdpC [K01548]
  RlegWSM1455_18410: sensor histidine kinase N-terminal domain-containing protein [K07649; EC 2.7.13.3]
  RlegWSM1455_18405: response regulator transcription factor [K07774]
  RlegWSM1455_17505: tripartite tricarboxylate transporter permease [K07793]
  RlegWSM1455_18375: tripartite tricarboxylate transporter permease [K07793]
  RlegWSM1455_17510: tripartite tricarboxylate transporter TctB family protein [K07794]
  RlegWSM1455_18380: tripartite tricarboxylate transporter TctB family protein [K07794]
  RlegWSM1455_17515: tripartite tricarboxylate transporter substrate binding protein BugD [K07795]
  RlegWSM1455_18385: tripartite tricarboxylate transporter substrate binding protein [K07795]
  RlegWSM1455_06610: COX15/CtaA family protein [K02259; EC 1.17.99.9]
  dnaA (RlegWSM1455_00005): chromosomal replication initiator protein DnaA [K02313]
  mprF (RlegWSM1455_17830): bifunctional lysylphosphatidylglycerol flippase/synthetase MprF [K14205; EC 2.3.2.3]
  RlegWSM1455_21540: sensor histidine kinase [K14980; EC 2.7.13.3]
  RlegWSM1455_21545: response regulator transcription factor [K14981]
  RlegWSM1455_21175: CoA ester lyase [K01644; EC 4.1.3.34]
  RlegWSM1455_33250: CoA ester lyase [K01644; EC 4.1.3.34]
  RlegWSM1455_07720: response regulator transcription factor [K07684]
  RlegWSM1455_11750: response regulator transcription factor [K07684]
  RlegWSM1455_20915: LuxR family transcriptional regulator [K07782]
  RlegWSM1455_32290: LuxR family transcriptional regulator [K07782]
  RlegWSM1455_13580: beta-lactamase [K01467; EC 3.5.2.6]
  RlegWSM1455_05205: fatty acid desaturase [K10255; EC 1.14.19.23, 1.14.19.45]
  RlegWSM1455_19315: Flp family type IVb pilin [K02651]
  RlegWSM1455_22710: Flp family type IVb pilin [K02651]
  cpaB (RlegWSM1455_22720): Flp pilus assembly protein CpaB [K02279]
  RlegWSM1455_22725: type II and III secretion system protein family protein [K02280]
  RlegWSM1455_22735: CpaE family protein [K02282]
  RlegWSM1455_22740: CpaF family protein [K02283; EC 7.4.2.8]
  tadA (RlegWSM1455_31340): Flp pilus assembly complex ATPase component TadA [K02283; EC 7.4.2.8]
  tadA (RlegWSM1455_31380): Flp pilus assembly complex ATPase component TadA [K02283; EC 7.4.2.8]
  RlegWSM1455_22745: type II secretion system F family protein [K12510]
  RlegWSM1455_31385: type II secretion system F family protein [K12510]
  RlegWSM1455_22750: type II secretion system F family protein [K12511]
  RlegWSM1455_31390: type II secretion system F family protein [K12511]
  RlegWSM1455_00170: [protein-PII] uridylyltransferase [K00990; EC 2.7.7.59]
  RlegWSM1455_09650: P-II family nitrogen regulator [K04751]
  RlegWSM1455_09055: nitrogen regulation protein NR(II) [K07708; EC 2.7.13.3]
  ntrC (RlegWSM1455_09060): nitrogen regulation protein NR(I) [K07712]
  RlegWSM1455_14570: glutamine synthetase family protein [K01915; EC 6.3.1.2]
  RlegWSM1455_15620: glutamine synthetase beta-grasp domain-containing protein [K01915; EC 6.3.1.2]
  glnT (RlegWSM1455_31290): type III glutamate--ammonia ligase [K01915; EC 6.3.1.2]
  RlegWSM1455_01890: glutamine synthetase family protein [K01915; EC 6.3.1.2]
  RlegWSM1455_05560: glutamine synthetase family protein [K01915; EC 6.3.1.2]
  glnA (RlegWSM1455_09645): type I glutamate--ammonia ligase [K01915; EC 6.3.1.2]
  RlegWSM1455_09070: PAS domain-containing sensor histidine kinase [K13598; EC 2.7.13.3]
  RlegWSM1455_09075: sigma-54 dependent transcriptional regulator [K13599]
  nifA (RlegWSM1455_27445): nif-specific transcriptional activator NifA [K02584]
  RlegWSM1455_20830: acetyl-CoA C-acetyltransferase [K00626; EC 2.3.1.9]
  RlegWSM1455_25645: thiolase family protein [K00626; EC 2.3.1.9]
  RlegWSM1455_33295: acetyl-CoA C-acyltransferase [K00626; EC 2.3.1.9]
  RlegWSM1455_01125: acetyl-CoA C-acetyltransferase [K00626; EC 2.3.1.9]
  RlegWSM1455_14980: ATP-binding protein [K10125; EC 2.7.13.3]
  RlegWSM1455_17525: sensor histidine kinase [K10125; EC 2.7.13.3]
  RlegWSM1455_14985: sigma-54 dependent transcriptional regulator [K10126]
  RlegWSM1455_17520: sigma-54 dependent transcriptional regulator [K10126]
  RlegWSM1455_14975: dicarboxylate/amino acid:cation symporter [K11103]
  rpoN (RlegWSM1455_00260): RNA polymerase factor sigma-54 [K03092]
  RlegWSM1455_18005: chemotaxis protein CheR [K00575; EC 2.1.1.80]
  cheR (RlegWSM1455_01565): protein-glutamate O-methyltransferase CheR [K00575; EC 2.1.1.80]
  RlegWSM1455_17770: methyl-accepting chemotaxis protein [K03406]
  RlegWSM1455_18015: methyl-accepting chemotaxis protein [K03406]
  RlegWSM1455_18020: methyl-accepting chemotaxis protein [K03406]
  RlegWSM1455_18025: methyl-accepting chemotaxis protein [K03406]
  RlegWSM1455_24205: methyl-accepting chemotaxis protein [K03406]
  RlegWSM1455_28635: methyl-accepting chemotaxis protein [K03406]
  RlegWSM1455_00425: methyl-accepting chemotaxis protein [K03406]
  RlegWSM1455_00990: methyl-accepting chemotaxis protein [K03406]
  RlegWSM1455_01540: globin-coupled sensor protein [K03406]
  RlegWSM1455_01905: methyl-accepting chemotaxis protein [K03406]
  RlegWSM1455_01910: methyl-accepting chemotaxis protein [K03406]
  RlegWSM1455_33935: methyl-accepting chemotaxis protein [K03406]
  RlegWSM1455_02760: methyl-accepting chemotaxis protein [K03406]
  RlegWSM1455_02870: methyl-accepting chemotaxis protein [K03406]
  RlegWSM1455_03300: methyl-accepting chemotaxis protein [K03406]
  RlegWSM1455_04670: PAS domain-containing methyl-accepting chemotaxis protein [K03406]
  RlegWSM1455_05135: methyl-accepting chemotaxis protein [K03406]
  RlegWSM1455_11150: HAMP domain-containing methyl-accepting chemotaxis protein [K03406]
  RlegWSM1455_12450: methyl-accepting chemotaxis protein [K03406]
  RlegWSM1455_25305: methyl-accepting chemotaxis protein [K05874]
  RlegWSM1455_14285: chemotaxis protein CheW [K03408]
  RlegWSM1455_18010: chemotaxis protein CheW [K03408]
  RlegWSM1455_18030: chemotaxis protein CheW [K03408]
  RlegWSM1455_19800: chemotaxis protein CheW [K03408]
  RlegWSM1455_01560: chemotaxis protein CheW [K03408]
  RlegWSM1455_18035: chemotaxis protein CheA [K03407; EC 2.7.13.3]
  RlegWSM1455_01555: chemotaxis protein CheA [K03407; EC 2.7.13.3]
  RlegWSM1455_16795: response regulator [K03413]
  RlegWSM1455_18040: response regulator [K03413]
  cheY1 (RlegWSM1455_01550): chemotaxis response regulator CheY1 [K03413]
  RlegWSM1455_01575: response regulator [K03413]
  RlegWSM1455_18000: chemotaxis response regulator protein-glutamate methylesterase [K03412; EC 3.1.1.61, 3.5.1.44]
  cheB (RlegWSM1455_01570): protein-glutamate O-methylesterase CheB [K03412; EC 3.1.1.61, 3.5.1.44]
  RlegWSM1455_05450: ATP-binding protein [K07716; EC 2.7.13.3]
  RlegWSM1455_11640: HAMP domain-containing histidine kinase [K07716; EC 2.7.13.3]
  RlegWSM1455_06935: PleD family two-component system response regulator [K02488; EC 2.7.7.65]
  RlegWSM1455_05125: HAMP domain-containing histidine kinase [K11357; EC 2.7.13.3]
  RlegWSM1455_06930: response regulator [K11443]
  RlegWSM1455_03705: response regulator [K11443]
  RlegWSM1455_10955: response regulator [K13587; EC 2.7.13.3]
  RlegWSM1455_16800: histidine phosphotransferase [K13588]
  ctrA (RlegWSM1455_16790): cell cycle two-component system response regulator CtrA [K13584]
  cpdR1 (RlegWSM1455_18325): response regulator CpdR1 [K13589]
  RlegWSM1455_19500: response regulator [K13589]
  RlegWSM1455_10875: glutaminase [K01425; EC 3.5.1.2]
  RlegWSM1455_21655: ActS/PrrB/RegB family redox-sensitive histidine kinase [K15011; EC 2.7.13.3]
  RlegWSM1455_21650: ActR/PrrA/RegA family redox response regulator transcription factor [K15012]
  petA (RlegWSM1455_15275): ubiquinol-cytochrome c reductase iron-sulfur subunit [K00411; EC 7.1.1.8]
  RlegWSM1455_15270: cytochrome b N-terminal domain-containing protein [K00412]
  RlegWSM1455_15265: cytochrome c1 [K00413]
  RlegWSM1455_22365: cytochrome c family protein [K08738]
  RlegWSM1455_10225: cytochrome c family protein [K08738]
  RlegWSM1455_13020: cytochrome c family protein [K08738]
  ccoN (RlegWSM1455_27470): cytochrome-c oxidase, cbb3-type subunit I [K00404; EC 7.1.1.9]
  ccoO (RlegWSM1455_27475): cytochrome-c oxidase, cbb3-type subunit II [K00405]
  RlegWSM1455_27480: CcoQ/FixQ family Cbb3-type cytochrome c oxidase assembly chaperone [K00407]
  ccoP (RlegWSM1455_27485): cytochrome-c oxidase, cbb3-type subunit III [K00406]
  RlegWSM1455_32720: cytochrome ubiquinol oxidase subunit I [K00425; EC 7.1.1.7]
  cydB (RlegWSM1455_32725): cytochrome d ubiquinol oxidase subunit II [K00426; EC 7.1.1.7]
  cydX (RlegWSM1455_32730): cytochrome bd-I oxidase subunit CydX [K00424; EC 7.1.1.7]
  RlegWSM1455_16235: polysaccharide export protein [K01991]
  RlegWSM1455_32150: polysaccharide biosynthesis/export family protein [K01991]
  RlegWSM1455_06590: polysaccharide export protein [K01991]
  RlegWSM1455_20320: low molecular weight phosphotyrosine protein phosphatase [K25307; EC 3.1.3.48]
  RlegWSM1455_06595: exopolysaccharide transport family protein [K16692; EC 2.7.10.3]
  wecB (RlegWSM1455_02095): UDP-N-acetylglucosamine 2-epimerase (non-hydrolyzing) [K01791; EC 5.1.3.14]
  RlegWSM1455_21850: glycosyl hydrolase family 5 [K01179; EC 3.2.1.4]
  RlegWSM1455_22835: glycoside hydrolase family 5 protein [K01179; EC 3.2.1.4]
